A KEGG organism pathway
Organism: Papio anubis (olive baboon) (Eukaryotes > Animals > Mammals > Primates)
Genes are placed on KEGG's reference pathway by orthology. The organism may not use every step.

[Interactions and regulation (reference wiring, genes placed by orthology)]
- NOS1 is linked to GUCY1A2 group (GUCY1A2, GUCY1A1, GUCY1B1, 101006944 [GUCY1B]) and HRAS/KRAS/NRAS via Nitric oxide.
- HRAS/KRAS/NRAS activates BRAF/RAF1/ARAF.
- BRAF/RAF1/ARAF activates MAP2K1/MAP2K2.
- MAP2K1/MAP2K2 activates MAPK3/MAPK1.
- MAPK3/MAPK1 activates PLA2G4E group (PLA2G4E, PLA2G4D, PLA2G4C, PLA2G4F, PLA2G4A, 101000142 [PLA2G4]).
- PLA2G4E group is linked to PRKCA/PRKCB/PRKCG via Arachidonate.
- PRKCA/PRKCB/PRKCG is linked to CACNA1A via Calcium cation.
- CACNA1A is linked to Calcium cation via PRKCA/PRKCB/PRKCG.
- GUCY1A2 group is linked to PRKG2 via 3',5'-Cyclic GMP.
- PRKG2 activates PPP1R17.
- PPP1R17 inhibits PPP2R1A group (PPP2R1A, PPP2R1B, PPP2CB, PPP2CA).
- PPP2R1A group inhibits MAP2K1/MAP2K2, MAPK3/MAPK1 and PRKCA/PRKCB/PRKCG.
- GRID2 is linked to L-Glutamate (relation type not given).
- GRM1 is linked to L-Glutamate (relation type not given).
- GRM1 activates GNA12 group (GNA12, GNAO1, GNAZ, GNAI3, GNAI2, GNAI1, GNA13, 101006785 [GNAS], 103887915 [GNAS]) and GNAQ/GNA11.
- GNAQ/GNA11 activates PLCB1 group (PLCB1, PLCB4, PLCB2, PLCB3).
- PLCB1 group is linked to PRKCA/PRKCB/PRKCG via Diacylglycerol.
- PLCB1 group is linked to ITPR1/ITPR2/ITPR3 via D-myo-Inositol 1,4,5-trisphosphate.
- GNA12 group activates PLA2G4E group.
- GRIA1/GRIA2/GRIA3 is linked to L-Glutamate (relation type not given).
- GRIA1/GRIA2/GRIA3 activates LYN.
- LYN activates PRKCA/PRKCB/PRKCG.
- 101026547 [RYR1] is linked to Calcium cation and CACNA1A via PRKCA/PRKCB/PRKCG.
- CRH activates CRHR1.
- CRHR1 activates GNA12 group.
- IGF1 activates IGF1R.
- IGF1R activates GNA12 group.

[Genes]
- PRKCA (101016532): protein kinase C alpha type isoform X4 [K02677; EC 2.7.11.13]
- HRAS (101002992): GTPase HRas isoform X2 [K02833]
- PPP2R1A (101000613): serine/threonine-protein phosphatase 2A 65 kDa regulatory subunit A alpha isoform [K03456]
- PPP2R1B (101003925): serine/threonine-protein phosphatase 2A 65 kDa regulatory subunit A beta isoform isoform X4 [K03456]
- CACNA1A (101013922): voltage-dependent P/Q-type calcium channel subunit alpha-1A isoform X1 [K04344]
- GNA12 (101015317): guanine nucleotide-binding protein subunit alpha-12 isoform X1 [K04346]
- BRAF (101022780): serine/threonine-protein kinase B-raf isoform X1 [K04365; EC 2.7.11.1]
- RAF1 (101009029): RAF proto-oncogene serine/threonine-protein kinase isoform X1 [K04366; EC 2.7.11.1]
- MAP2K1 (101008394): dual specificity mitogen-activated protein kinase kinase 1 isoform X1 [K04368; EC 2.7.12.2]
- MAP2K2 (101004074): dual specificity mitogen-activated protein kinase kinase 2 isoform X1 [K04369; EC 2.7.12.2]
- MAPK3 (101006756): mitogen-activated protein kinase 3 isoform X1 [K04371; EC 2.7.11.24]
- MAPK1 (101012041): mitogen-activated protein kinase 1 [K04371; EC 2.7.11.24]
- PPP2CB (101011206): serine/threonine-protein phosphatase 2A catalytic subunit beta isoform [K04382; EC 3.1.3.16]
- PPP2CA (101021745): serine/threonine-protein phosphatase 2A catalytic subunit alpha isoform [K04382; EC 3.1.3.16]
- GNAO1 (101018328): guanine nucleotide-binding protein G(o) subunit alpha isoform X2 [K04534]
- GNAZ (101013119): guanine nucleotide-binding protein G(z) subunit alpha [K04535]
- CRHR1 (101003248): corticotropin releasing hormone receptor 1 [K04578]
- GRM1 (101005483): metabotropic glutamate receptor 1 isoform X1 [K04603]
- GNAI3 (101011013): guanine nucleotide-binding protein G(i) subunit alpha [K04630]
- GNAI2 (101011251): guanine nucleotide-binding protein G(i) subunit alpha-2 isoform X1 [K04630]
- GNAI1 (101020528): guanine nucleotide-binding protein G(i) subunit alpha-1 isoform X1 [K04630]
- 101006785: guanine nucleotide-binding protein G(s) subunit alpha [K04632]
- 103887915: guanine nucleotide-binding protein G(s) subunit alpha [K04632]
- GNAQ (101024177): guanine nucleotide-binding protein G(q) subunit alpha isoform X2 [K04634]
- GNA11 (101019734): guanine nucleotide-binding protein subunit alpha-11 isoform X1 [K04635]
- GNA13 (101010815): guanine nucleotide-binding protein subunit alpha-13 isoform X1 [K04639]
- ITPR1 (101017317): inositol 1,4,5-trisphosphate receptor type 1 isoform X1 [K04958]
- ITPR2 (101023200): inositol 1,4,5-trisphosphate receptor type 2 isoform X1 [K04959]
- ITPR3 (101001272): inositol 1,4,5-trisphosphate receptor type 3 isoform X1 [K04960]
- 101026547: ryanodine receptor 1 [K04961]
- IGF1R (100126735): insulin-like growth factor 1 receptor isoform X1 [K05087; EC 2.7.10.1]
- GRIA1 (101000382): glutamate receptor 1 isoform X1 [K05197]
- GRIA2 (101026424): glutamate receptor 2 isoform X1 [K05198]
- GRIA3 (101020351): glutamate receptor 3 isoform X2 [K05199]
- GRID2 (101001288): glutamate receptor delta-2 subunit [K05207]
- CRH (101026336): corticotropin-releasing hormone [K05256]
- IGF1 (101010276): insulin-like growth factor I isoform X2 [K05459]
- LYN (101025874): tyrosine-protein kinase Lyn isoform X2 [K05854; EC 2.7.10.2]
- PLCB1 (100998763): 1-phosphatidylinositol 4,5-bisphosphate phosphodiesterase beta-1 isoform X1 [K05858; EC 3.1.4.11]
- PLCB4 (100999120): 1-phosphatidylinositol 4,5-bisphosphate phosphodiesterase beta-4 isoform X5 [K05858; EC 3.1.4.11]
- PLCB2 (101010000): 1-phosphatidylinositol 4,5-bisphosphate phosphodiesterase beta-2 isoform X4 [K05858; EC 3.1.4.11]
- PLCB3 (101012903): 1-phosphatidylinositol 4,5-bisphosphate phosphodiesterase beta-3 [K05858; EC 3.1.4.11]
- KRAS (101017528): GTPase KRas isoform X2 [K07827]
- NRAS (101026253): GTPase NRas isoform X2 [K07828]
- PPP1R17 (101025251): protein phosphatase 1 regulatory subunit 17 [K08067]
- ARAF (101019640): serine/threonine-protein kinase A-Raf [K08845; EC 2.7.11.1]
- GUCY1A2 (101014715): guanylate cyclase soluble subunit alpha-2 [K12318; EC 4.6.1.2]
- GUCY1A1 (103884727): guanylate cyclase soluble subunit alpha-1 isoform X1 [K12318; EC 4.6.1.2]
- 101006944: LOW QUALITY PROTEIN: guanylate cyclase soluble subunit beta-2-like [K12319; EC 4.6.1.2]
- GUCY1B1 (101024208): guanylate cyclase soluble subunit beta-1 isoform X1 [K12319; EC 4.6.1.2]
- NOS1 (101025542): nitric oxide synthase, brain isoform X1 [K13240; EC 1.14.13.39]
- 101000142: cytosolic phospholipase A2 beta [K16342; EC 3.1.1.4]
- PLA2G4E (101002468): cytosolic phospholipase A2 epsilon [K16342; EC 3.1.1.4]
- PLA2G4D (101002819): cytosolic phospholipase A2 delta [K16342; EC 3.1.1.4]
- PLA2G4C (101004198): cytosolic phospholipase A2 gamma [K16342; EC 3.1.1.4]
- PLA2G4F (101007440): cytosolic phospholipase A2 zeta [K16342; EC 3.1.1.4]
- PLA2G4A (101026142): cytosolic phospholipase A2 [K16342; EC 3.1.1.4]
- PRKG2 (101021599): cGMP-dependent protein kinase 2 isoform X1 [K19477; EC 2.7.11.12]
- PRKCB (101009865): protein kinase C beta type isoform X1 [K19662; EC 2.7.11.13]
- PRKCG (100137333): protein kinase C gamma type [K19663; EC 2.7.11.13]

The pathway described above: Long-term depression - Papio anubis (olive baboon)
KEGG pathway panu04730
Class: Organismal Systems > Nervous system

Cerebellar long-term depression (LTD), thought to be a molecular and cellular basis for cerebellar learning, is a process involving a decrease in the synaptic strength between parallel fiber (PF) and Purkinje cells (PCs) induced by the conjunctive activation of PFs and climbing fiber (CF). Multiple signal transduction pathways have been shown to be involved in this process. Activation of PFs terminating on spines in dendritic branchlets leads to glutamate release and activation of both AMPA and mGluRs. Activation of CFs, which make multiple synaptic contacts on proximal dendrites, also via AMPA receptors, opens voltage-gated calcium channels (VGCCs) and causes a generalized influx of calcium. These cellular signals, generated from two different synaptic origins, trigger a cascade of events culminating in a phosphorylation-dependent, long-term reduction in AMPA receptor sensitivity at the PF-PC synapse. This may take place either through receptor internalization and/or through receptor desensitization.
